Biosynthesis of the N-glycan precursor (dolichol lipid-linked oligosaccharide, LLO) and transfer to a nascent protein

Organism: Mus musculus
Source: Reactome R-MMU-446193; GO: dolichol-linked oligosaccharide biosynthetic process (GO:0006488)

Inferred computationally, by protein orthology, from the curated human pathway; names of forms and residue numbers follow that pathway's proteins.

Parent pathway: Asparagine N-linked glycosylation
Sub-pathways:
- Synthesis of substrates in N-glycan biosythesis

Steps in order:

(1) Addition of the sixth mannose to the N-glycan precursor by ALG3
Reaction: glycan G00006 + DOLP-Man -> DOLP + glycan G10595
Takes place in: lumenal side of endoplasmic reticulum membrane
Catalysed by: ALG3 [endoplasmic reticulum membrane], alpha-1,3-mannosyltransferase activity (EC 2.4.1)
Activators (+): MPDU1 [endoplasmic reticulum membrane]
Where:
  glycan G00006 = (alpha-D-mannosyl)4-beta-D-mannosyldiacetylchitobiosyldiphosphodolichol
  DOLP-Man = dolichyl beta-D-mannosyl phosphate(1-)
  DOLP = dolichyl phosphate(2-)
PMID: 15840742, 12200473
Leads to: step 2

(2) Addition of the seventh mannose to the N-glycan precursor by ALG9
Reaction: DOLP-Man + glycan G10595 -> DOLP + (GlcNAc)2 (Man)7 (PP-Dol)1
Takes place in: lumenal side of endoplasmic reticulum membrane
Catalysed by: ALG9 [endoplasmic reticulum membrane], alpha-1,2-mannosyltransferase activity (EC 2.4.1)
Activators (+): MPDU1 [endoplasmic reticulum membrane]
Where:
  (GlcNAc)2 (Man)7 (PP-Dol)1 = alpha-Man-(1->2)-alpha-Man-(1->2)-alpha-Man-(1->3)-[alpha-Man-(1->2)-alpha-Man-(1->3)-alpha-Man-(1->6)]-beta-Man-(1->4)-beta-GlcNAc-(1->4)-alpha-GlcNAc(PP-Dol)
PMID: 12030331, 15148656, 15945070, 16859551
Leads to: step 3

(3) Addition of the eighth mannose to the N-glycan precursor by ALG12
Reaction: DOLP-Man + (GlcNAc)2 (Man)7 (PP-Dol)1 -> DOLP + (GlcNAc)2 (Man)8 (PP-Dol)1
Takes place in: lumenal side of endoplasmic reticulum membrane
Catalysed by: ALG12 [endoplasmic reticulum membrane], mannosyltransferase activity (EC 2.4.1)
Activators (+): MPDU1 [endoplasmic reticulum membrane]
Where:
  (GlcNAc)2 (Man)8 (PP-Dol)1 = alpha-Man-(1->2)-alpha-Man-(1->2)-alpha-Man-(1->3)-[alpha-Man-(1->6)-[alpha-Man-(1->2)-alpha-Man-(1->3)]-alpha-Man-(1->6)]-beta-Man-(1->4)-beta-GlcNAc-(1->4)-alpha-GlcNAc(PP-Dol)
PMID: 11983712
Leads to: step 4

(4) Addition of the last mannose to the N-glycan precursor by ALG9
Reaction: DOLP-Man + (GlcNAc)2 (Man)8 (PP-Dol)1 -> (GlcNAc)2 (Man)9 (PP-Dol)1 + DOLP
Takes place in: lumenal side of endoplasmic reticulum membrane
Catalysed by: ALG9 [endoplasmic reticulum membrane], alpha-1,2-mannosyltransferase activity (EC 2.4.1)
Activators (+): MPDU1 [endoplasmic reticulum membrane]
Where:
  (GlcNAc)2 (Man)9 (PP-Dol)1 = alpha-Man-(1->2)-alpha-Man-(1->2)-alpha-Man-(1->3)-[alpha-Man-(1->2)-alpha-Man-(1->3)-[alpha-Man-(1->2)-alpha-Man-(1->6)]-alpha-Man-(1->6)]-beta-Man-(1->4)-beta-GlcNAc-(1->4)-alpha-GlcNAc(PP-Dol)
PMID: 12030331, 15148656, 15945070, 16859551
Leads to: step 5

(5) Addition of the first glucose to the N-glycan precursor by ALG6
Reaction: (GlcNAc)2 (Man)9 (PP-Dol)1 + DbGP -> (Glc)1 (GlcNAc)2 (Man)9 (PP-Dol)1 + DOLP
Takes place in: lumenal side of endoplasmic reticulum membrane
Catalysed by: ALG6 [endoplasmic reticulum membrane], dolichyl-phosphate-glucose-glycolipid alpha-glucosyltransferase activity (EC 2.4.1)
Where:
  DbGP = dolichyl beta-D-glucosyl phosphate(1-)
  (Glc)1 (GlcNAc)2 (Man)9 (PP-Dol)1 = alpha-Gal-(1->3)-alpha-Glc-(1->3)-alpha-Man-(1->2)-alpha-Man-(1->2)-alpha-Man-(1->3)-[alpha-Man-(1->2)-alpha-Man-(1->3)-[alpha-Man-(1->2)-alpha-Man-(1->6)]-alpha-Man-(1->6)]-beta-Man-(1->4)-beta-GlcNAc-(1->4)-alpha-GlcNAc(PP-Dol)
PMID: 10359825, 16007612
Leads to: step 10

(6) Addition of N-acetyl-D-glucosamine to Dolichyl phosphate
Reaction: UDP-GlcNAc [cytosol] + DOLP [cytoplasmic side of endoplasmic reticulum membrane] -> GlcNAcDOLDP [cytoplasmic side of endoplasmic reticulum membrane] + UMP [cytosol]
Catalysed by: DPAGT1 [endoplasmic reticulum membrane], UDP-N-acetylglucosamine-dolichyl-phosphate N-acetylglucosaminephosphotransferase activity (EC 2.7.8.15)
Where:
  UDP-GlcNAc = UDP-N-acetyl-alpha-D-glucosamine(2-)
  GlcNAcDOLDP = N-acetyl-D-glucosaminyldiphosphodolichol
  UMP = uridine 5'-monophosphate(2-)
PMID: 9451016, 12872255, 22742743
Follows, from another pathway: DOLK phosphorylates DCHOL to DOLP (in Synthesis of dolichyl-phosphate); DOLPP1 dephosphorylates DOLDP to DOLP (in Synthesis of dolichyl-phosphate); GlcNAc1P is dephosphorylated to UDP-N-acetyl-glucosamine (in Synthesis of UDP-N-acetyl-glucosamine)
Leads to: step 7

(7) ALG13:ALG14 transfers GlcNAc from UDP-GlcNAc to GlcNAcDOLP
Reaction: GlcNAcDOLDP [cytoplasmic side of endoplasmic reticulum membrane] + UDP-GlcNAc [cytosol] -> UDP [cytosol] + N,N'-DCDOLDP [cytoplasmic side of endoplasmic reticulum membrane]
Catalysed by: ALG13:ALG14 [endoplasmic reticulum membrane], N-acetylglucosaminyldiphosphodolichol N-acetylglucosaminyltransferase activity (EC 2.4.1.141)
Where:
  N,N'-DCDOLDP = diacetylchitobiosyldiphosphodolichol
  ALG13:ALG14 = complex of ALG14, Glt28d2
PMID: 16100110
Leads to: step 8

(8) Addition of the first mannose to the N-glycan precursor by ALG1
Reaction: N,N'-DCDOLDP [cytoplasmic side of endoplasmic reticulum membrane] + GDP-Man [cytosol] -> MDCDD [cytoplasmic side of endoplasmic reticulum membrane] + GDP [cytosol]
Catalysed by: ALG1 [endoplasmic reticulum membrane], chitobiosyldiphosphodolichol beta-mannosyltransferase activity (EC 2.4.1.142)
Where:
  GDP-Man = GDP-alpha-D-mannose(2-)
  MDCDD = beta-D-mannosyldiacetylchitobiosyldiphosphodolichol
PMID: 14973778, 14709599, 10704531, 14973782
Leads to: step 9

(9) Addition of a second mannose to the N-glycan precursor by ALG2
Reaction: MDCDD [cytoplasmic side of endoplasmic reticulum membrane] + GDP-Man [cytosol] -> GDP [cytosol] + (GlcNAc)2 (Man)2 (PP-Dol)1 [cytoplasmic side of endoplasmic reticulum membrane]
Catalysed by: ALG2 [endoplasmic reticulum membrane], alpha-1,3-mannosyltransferase activity (EC 2.4.1)
Where:
  (GlcNAc)2 (Man)2 (PP-Dol)1 = alpha-D-Man-(1->6)-beta-D-Man-(1->4)-beta-D-GlcNAc-(1->4)-D-GlcNAc(PP-Dol)
PMID: 12684507

(10) Addition of a second glucose to the N-glycan precursor by ALG8
Reaction: (Glc)1 (GlcNAc)2 (Man)9 (PP-Dol)1 + DbGP -> DOLP + glycan G10599
Takes place in: lumenal side of endoplasmic reticulum membrane
Catalysed by: ALG8 [endoplasmic reticulum membrane], dolichyl-phosphate-glucose-glycolipid alpha-glucosyltransferase activity (EC 2.4.1)
PMID: 15235028, 16007612

Members (sub-pathways included) (75): Alg1, Alg12, Alg14, Alg2, Alg3, Alg5, Alg6, Alg8, Alg9, Amdhd2, Cmas, Ctsa, Dhdds, Dhrsx, Dolk, Dolpp1, Dpagt1, Dpm1, Dpm2, Dpm3, Fcsk, Fpgt, Fuom, Gfpt1, Gfpt2, Gfus, Glb1, Glt28d2, Gmds, Gmppa, Gmppb, Gne, Gnpnat1, Mpdu1, Mpi, Mvd, Nagk, Nanp, Nans, Neu1, Neu2, Neu3, Neu4, Npl, Nudt14, Nus1, Pgm3, Pmm1, Pmm2, Renbp, Slc17a5, Slc35a1, Slc35c1, Srd5a3, St3gal1, St3gal2, St3gal3, St3gal4, St3gal5, St3gal6, St6gal1, St6gal2, St6galnac1, St6galnac2, St6galnac3, St6galnac4, St6galnac5, St6galnac6, St8sia1, St8sia2, St8sia3, St8sia4, St8sia5, St8sia6, Uap1